CTP biosynthesis via salvage pathway in Tenacibaculum soleae

Class: Pyrimidine metabolism. Proteins placed by automatic annotation (unreviewed entries).

Sub-pathway: CTP from cytidine
Step 1 of 3: uridine/cytidine kinase (EC 2.7.1.48). Genes: BA195_09200 (A0A1B9XZX9)
  cytidine + ATP = CMP + ADP + H(+) [RHEA:24674]
  uridine + ATP = UMP + ADP + H(+) [RHEA:16825]
